XMP biosynthesis via de novo pathway in Pseudogymnoascus verrucosus

Class: Purine metabolism. Proteins placed by automatic annotation (unreviewed entries).

Sub-pathway: XMP from IMP
Step 1 of 1: IMP dehydrogenase (EC 1.1.1.205). Genes: VE01_04021 (A0A1B8GQB7)
  IMP + NAD(+) + H2O = XMP + NADH + H(+) [RHEA:11708]
